L-tryptophan biosynthesis in Laribacter hongkongensis HLHK9

Class: Amino-acid biosynthesis. Proteins placed by automatic annotation (unreviewed entries).

Sub-pathway: L-tryptophan from chorismate
Step 1 of 5: anthranilate synthase (EC 4.1.3.27). Genes: trpE (LHK_01843, C1D8N7)
  chorismate + L-glutamine = anthranilate + pyruvate + L-glutamate + H(+) [RHEA:21732]
Step 3 of 5: phosphoribosylanthranilate isomerase (EC 5.3.1.24). Genes: trpF (LHK_01250, C1D700)
  N-(5-phospho-beta-D-ribosyl)anthranilate = 1-(2-carboxyphenylamino)-1-deoxy-D-ribulose 5-phosphate [RHEA:21540]
Step 5 of 5: tryptophan synthase (EC 4.2.1.20). Genes: trpB (LHK_01251, C1D701), trpB (LHK_02546, C1DBX4)
  (1S,2R)-1-C-(indol-3-yl)glycerol 3-phosphate + L-serine = D-glyceraldehyde 3-phosphate + L-tryptophan + H2O [RHEA:10532]
